Carbohydrate-active enzymes of one genome, by CAZy family (locus or protein name [GenBank protein]).
Glycoside Hydrolases (GH) in 19 proteins; GlycosylTransferases (GT) in 25 proteins; Carbohydrate Esterases (CE) in 3 proteins; Carbohydrate-Binding Modules (CBM) in 2 proteins

GH3
  NBV98_08725 (NagZ) [URR40547.1]
GH23
  NBV98_06055 [URR40079.1]
  NBV98_09825 [URR42147.1]
  NBV98_02275 [URR41441.1]
GH25
  NBV98_15805 [URR42436.1]
  NBV98_06035 [URR40075.1]
GH26
  NBV98_15530 [URR42386.1]
  NBV98_00830 [URR41199.1]
GH73
  NBV98_00175 [URR41077.1]
GH102
  NBV98_03120 [URR41597.1]
GH103
  NBV98_12615 [URR42833.1]
  NBV98_06030 [URR40074.1]
  NBV98_02445 [URR41471.1]
  NBV98_04290 [URR41806.1]
GH108
  NBV98_08835 [URR40567.1]
  NBV98_08225 [URR40467.1]
GHnc
  NBV98_12610 [URR42832.1]
  NBV98_11980 [URR42718.1]
  NBV98_07160 [URR40275.1]
GT2
  NBV98_15545 [URR42389.1]
  NBV98_12910 [URR42888.1]
  NBV98_12775 [URR42862.1]
  NBV98_00815 [URR41196.1]
  NBV98_11470 [URR41024.1]
  NBV98_08465 [URR40498.1]
GT4
  NBV98_10380 [URR42154.1]
  NBV98_10335 [URR40833.1]
  NBV98_08235 [URR40469.1]
  NBV98_05765 [URR42062.1]
  NBV98_09180 (fragment) [URR40630.1]
GT19
  NBV98_07410 (LpxB) [URR40323.1]
GT25
  NBV98_11350 [URR41003.1]
  NBV98_05310 [URR41979.1]
GT25+GT121
  NBV98_09965 [URR42150.1]
GT28
  NBV98_06110 (MurG) [URR40089.1]
GT30
  NBV98_13275 (WaaA) [URR42950.1]
GT32
  NBV98_07580 (fragment) [URR40357.1]
GT51
  NBV98_08550 [URR40515.1]
  NBV98_04515 (MtgA) [URR41845.1]
  NBV98_10125 [URR40795.1]
GT119
  NBV98_06105 (FtsW) [URR40088.1]
GTnc
  NBV98_11035 [URR40948.1]
  NBV98_08240 [URR40470.1]
CE4
  NBV98_11230 (PuuE) [URR40981.1]
CE9
  NBV98_13810 (NagA) [URR43047.1]
CE11
  NBV98_06145 (LpxC) [URR40096.1]
CBM50
  NBV98_08680 [URR40538.1]
  NBV98_10800 [URR40906.1]

This is Brucella abortus 25449.